Organism: Sequoiadendron giganteum
Source: MapMan bin assignment (PLAZA 5.0)

Genes assigned to this bin (1):
- SEGI_39835

MapMan bin: Protein modification > glycosylation > N-linked glycosylation > complex N-glycan maturation > class-I glucosidase I
Identifier: 18.1.1.6.1
Parent bin: Protein modification > glycosylation > N-linked glycosylation > complex N-glycan maturation
